Organism: Shewanella mangrovi. Proteins placed by automatic annotation (unreviewed entries).

Sub-pathway: 2-amino-4-hydroxy-6-hydroxymethyl-7,8-dihydropteridine diphosphate from 7,8-dihydroneopterin triphosphate
Step 3 of 4: dihydroneopterin aldolase (EC 4.1.2.25); 7,8-dihydroneopterin epimerase (EC 5.1.99.8). Genes: HR45_18840 (A0A094J9T9)
  7,8-dihydroneopterin = 6-hydroxymethyl-7,8-dihydropterin + glycolaldehyde [RHEA:10540]
  7,8-dihydroneopterin = 7,8-dihydromonapterin [RHEA:45328]

Sub-pathway: 7,8-dihydrofolate from 2-amino-4-hydroxy-6-hydroxymethyl-7,8-dihydropteridine diphosphate and 4-aminobenzoate
Step 1 of 2: dihydropteroate synthase (EC 2.5.1.15). Genes: folP (HR45_13025, A0A094JX18)
  (7,8-dihydropterin-6-yl)methyl diphosphate + 4-aminobenzoate = 7,8-dihydropteroate + diphosphate [RHEA:19949]
Step 2 of 2: tetrahydrofolate synthase (EC 6.3.2.17); dihydrofolate synthase (EC 6.3.2.12). Genes: HR45_14950 (A0A094J9Z3)
  (6S)-5,6,7,8-tetrahydrofolyl-(gamma-L-Glu)(n) + L-glutamate + ATP = (6S)-5,6,7,8-tetrahydrofolyl-(gamma-L-Glu)(n+1) + ADP + phosphate + H(+) [RHEA:10580]
  7,8-dihydropteroate + L-glutamate + ATP = 7,8-dihydrofolate + ADP + phosphate + H(+) [RHEA:23584]
  (6R)-5,10-methylenetetrahydrofolyl-(gamma-L-Glu)(n) + L-glutamate + ATP = (6R)-5,10-methylenetetrahydrofolyl-(gamma-L-Glu)(n+1) + ADP + phosphate + H(+) [RHEA:51912]
  10-formyltetrahydrofolyl-(gamma-L-Glu)(n) + L-glutamate + ATP = 10-formyltetrahydrofolyl-(gamma-L-Glu)(n+1) + ADP + phosphate + H(+) [RHEA:51904]

Sub-pathway: 5,6,7,8-tetrahydrofolate from 7,8-dihydrofolate
Step 1 of 1: dihydrofolate reductase (EC 1.5.1.3). Genes: HR45_02205 (A0A094JGY1)
  (6S)-5,6,7,8-tetrahydrofolate + NADP(+) = 7,8-dihydrofolate + NADPH + H(+) [RHEA:15009]

Not placed at a step:
Other members. Genes: HR45_10235 (A0A094JBY7), HR45_18845 (A0A094LLJ0)

Pathway: tetrahydrofolate biosynthesis (cofactor biosynthesis) in Shewanella mangrovi.
